Organism: Roseospira visakhapatnamensis. Proteins placed by automatic annotation (unreviewed entries).

Sub-pathway: (R)-pantoate from 3-methyl-2-oxobutanoate
Step 1 of 2: 3-methyl-2-oxobutanoate hydroxymethyltransferase (EC 2.1.2.11). Genes: panB (GGD89_000850, A0A7W6W8P9)
  (6R)-5,10-methylene-5,6,7,8-tetrahydrofolate + 3-methyl-2-oxobutanoate + H2O = 2-dehydropantoate + (6S)-5,6,7,8-tetrahydrofolate [RHEA:11824]
Step 2 of 2: 2-dehydropantoate 2-reductase (EC 1.1.1.169). Genes: GGD89_002644 (A0A7W6WAZ5)
  (R)-pantoate + NADP(+) = 2-dehydropantoate + NADPH + H(+) [RHEA:16233]

Sub-pathway: (R)-pantothenate from (R)-pantoate and beta-alanine
Step 1 of 1: pantoate--beta-alanine ligase (AMP-forming) (EC 6.3.2.1). Genes: panC (GGD89_000849, A0A7W6W8U6)
  (R)-pantoate + beta-alanine + ATP = (R)-pantothenate + AMP + diphosphate + H(+) [RHEA:10912]

Pathway: (R)-pantothenate biosynthesis (cofactor biosynthesis) in Roseospira visakhapatnamensis.
